A KEGG organism pathway
Organism: Aminobacter niigataensis (Prokaryotes > Bacteria > Alphaproteobacteria > Aminobacter)
The steps and any description are KEGG's general ones. This genome's genes are matched to them by orthology.

[Reactions]
  5-Oxopentanoate <=> Glutarate. 5-Oxopentanoate + NAD+ + H2O <=> Glutarate + NADH + H+ (R02401, EC 1.2.1.20). Catalysed by succinate-semialdehyde dehydrogenase / glutarate-semialdehyde dehydrogenase: gabD (AMD1_0484), araE (AMD1_2516), gabD (AMD1_2970).
  Glutarate => Glutaryl-CoA. Glutarate + Succinyl-CoA <=> Glutaryl-CoA + Succinate (R13035, EC 2.8.3.-). Catalysed by glutaryl-CoA transferase: AMD1_2661.
  Glutaryl-CoA => Crotonoyl-CoA. Glutaryl-CoA + Electron-transferring flavoprotein <=> Crotonoyl-CoA + Reduced electron-transferring flavoprotein + CO2 (R02488, EC 1.3.8.6). Catalysed by glutaryl-CoA dehydrogenase: AMD1_4119.
  Crotonoyl-CoA => (S)-3-Hydroxybutanoyl-CoA. (S)-3-Hydroxybutanoyl-CoA <=> Crotonoyl-CoA + H2O (R03026, EC 4.2.1.17). Catalysed by enoyl-CoA hydratase: fadB (AMD1_5159); 3-hydroxyacyl-CoA dehydrogenase / enoyl-CoA hydratase / 3-hydroxybutyryl-CoA epimerase: AMD1_4939.
  (S)-3-Hydroxybutanoyl-CoA <=> Acetoacetyl-CoA. (S)-3-Hydroxybutanoyl-CoA + NAD+ <=> Acetoacetyl-CoA + NADH + H+ (R01975, EC 1.1.1.35). Catalysed by 3-hydroxyacyl-CoA dehydrogenase / enoyl-CoA hydratase / 3-hydroxybutyryl-CoA epimerase: AMD1_4939.
  Acetoacetyl-CoA => Acetyl-CoA. 2 Acetyl-CoA <=> CoA + Acetoacetyl-CoA (R00238, EC 2.3.1.9). Catalysed by acetyl-CoA C-acetyltransferase: atoB (AMD1_1355), AMD1_4429, AMD1_4940.
  L-Lysine <=> D-Lysine (R00460, EC 5.1.1.10). Catalysed by amino-acid racemase: ygeA (AMD1_3355).
  L-Pipecolate => (S)-2,3,4,5-Tetrahydropyridine-2-carboxylate. (S)-2,3,4,5-Tetrahydropyridine-2-carboxylate <=> L-Pipecolate (R08414). Catalysed by L-pipecolate oxidase: AMD1_0172.
  L-2-Aminoadipate 6-semialdehyde <=> L-2-Aminoadipate (R13037). Catalysed by L-aminoadipate-semialdehyde dehydrogenase: gabD (AMD1_0174), gabD (AMD1_1025).
  2-Oxoadipate => (R)-2-Hydroxyglutarate. 2-Oxoadipate + Oxygen <=> (R)-2-Hydroxyglutarate + CO2 (R13011, EC 1.13.11.93). Catalysed by 2-oxoadipate dioxygenase/decarboxylase: AMD1_0176.
  [Dihydrolipoyllysine-residue succinyltransferase] S-glutaryldihydrolipoyllysine => Glutaryl-CoA. Glutaryl-CoA + Enzyme N6-(dihydrolipoyl)lysine <=> CoA + [Dihydrolipoyllysine-residue succinyltransferase] S-glutaryldihydrolipoyllysine (R02571, EC 2.3.1.61). Catalysed by 2-oxoglutarate dehydrogenase E2 component (dihydrolipoamide succinyltransferase): sucB (AMD1_1060).
  Enzyme N6-(dihydrolipoyl)lysine => Enzyme N6-(lipoyl)lysine. Enzyme N6-(dihydrolipoyl)lysine + NAD+ <=> Enzyme N6-(lipoyl)lysine + NADH + H+ (R07618, EC 1.8.1.4). Catalysed by dihydrolipoyl dehydrogenase: lpd (AMD1_0538), lpd (AMD1_1068), lpd (AMD1_1651), lpdA (AMD1_3321).
  5-Aminopentanal => 5-Aminopentanoate. 5-Aminopentanal + NAD+ + H2O <=> 5-Aminopentanoate + NADH + H+ (R12215, EC 1.2.1.19). Catalysed by aminobutyraldehyde dehydrogenase: patD (AMD1_1986).
  D-Lysine <=> 6-Amino-2-oxohexanoate. D-Lysine + 2-Oxo acid <=> 6-Amino-2-oxohexanoate + D-Amino acid (R02851, EC 2.6.1.21). Catalysed by D-alanine transaminase: dat (AMD1_3333).
  4-Trimethylammoniobutanal => 4-Trimethylammoniobutanoate. 4-Trimethylammoniobutanal + NAD+ + H2O <=> 4-Trimethylammoniobutanoate + NADH + H+ (R03283, EC 1.2.1.3). Catalysed by aldehyde dehydrogenase (NAD+): aldA (AMD1_0352), dhaS (AMD1_1146), ald (AMD1_1875), dhaS (AMD1_5069).

Name of this pathway: Lysine degradation - Aminobacter niigataensis
KEGG pathway anj00310
Class: Metabolism > Amino acid metabolism
